Organism: Mus musculus (translated from human by orthology)
Modification: phosphorylation
Evidence: text mining, prediction, high-throughput screens or automatic expansion of pathway diagrams; not curated as such by hand; the effect may be indirect

Proteins and sites reported downstream:
1. Cbl: Tyr369 [PhosphoNetworks]; Tyr453 [PhosphoNetworks]
2. Cd19: Tyr493 [Li2012]; Tyr522 [Li2012]
3. Cd79a: Ser191 [REACH, RLIMS-P, Sparser; PMID 20940318]; Tyr204 [Sparser; PMID 30465710]
4. Cdc25c: Ser288 [RLIMS-P; PMID 25506060]
5. Cttn: Tyr466 [REACH; PMID 27758765]; Tyr482 [REACH; PMID 27758765]
6. Ezr: Tyr354 [REACH, Sparser; PMID 23338238, 25746045, 28306714]; Tyr424 [REACH, Sparser; PMID 28306714]
7. Flt3: Tyr592 [REACH; PMID 24525236]; Tyr845 [REACH; PMID 24525236]
8. Gab2: Tyr603 [Li2012]
9. Hcls1: Tyr364 [PhosphoNetworks]
10. Kdr: Tyr1173 [REACH; PMID 33201836]
11. Lat: Tyr136 [Li2012, REACH, Sparser; PMID 24782869]; Tyr175 [Li2012, REACH, Reactome; PMID 24782869]; Tyr195 [Li2012, Reactome]; Tyr235 [Li2012]
12. Lcp2: Tyr145 [PhosphoNetworks, Reactome]; Tyr426 [PhosphoNetworks]
13. Mapk11: Thr180 [NCI-PID; PMID 12038794, 8636072]; Tyr182 [NCI-PID; PMID 12038794, 8636072]
14. Mapk14: Thr180 [NCI-PID; PMID 12038794, 8636072]; Tyr182 [NCI-PID; PMID 12038794, 8636072]
15. Mapt: Tyr489 [REACH, Sparser; PMID 30538427, 33488497]; Tyr686 [REACH, Sparser; PMID 20110615, 30538427, 33488497]; Ser688 [REACH; PMID 28877763]; Ser696 [REACH; PMID 28877763]
16. Myd88: Tyr227 [REACH, Sparser; PMID 28439271]
17. Nfkbia: Tyr42 [NCI-PID, REACH, Sparser; PMID 12711606, 19014652, 21459462, 21674813]
18. Pik3ap1: Tyr460 [Li2012]
19. Plcg1: Tyr775 [PhosphoNetworks]
20. Prkcd: Tyr311 [REACH, Sparser; PMID 22265677, 29352133]
21. Ptk2b: Tyr440 [PhosphoNetworks]; Tyr881 [PhosphoNetworks]
22. Rela: Ser534 [REACH; PMID 24454822]; Ser538 [REACH; PMID 24454822]
23. [this protein]: Ser291 [REACH, Sparser; PMID 31881809, 33255747]
24. Trim28: Tyr755 [PhosphoNetworks]
25. Trip10: Tyr473 [PhosphoNetworks]; Tyr530 [PhosphoNetworks]
26. Vav1: Tyr174 [REACH; PMID 19179667]
27. Zap70: Tyr290 [Li2012]; Tyr314 [Li2012]

Upstream protein: Syk
Protein name: Tyrosine-protein kinase SYK